# Homologous recombination - Equus asinus (ass)
KEGG pathway eai03440
Organism: Equus asinus (ass) (Eukaryotes > Animals > Mammals > Perissodactyla)
Projected from a reference pathway through KEGG orthologs, so not all of it need apply to this organism.
Class: Genetic Information Processing > Replication and repair

Homologous recombination (HR) is essential for the accurate repair of DNA double-strand breaks (DSBs), potentially lethal lesions. HR takes place in the late S-G2 phase of the cell cycle and involves the generation of a single-stranded region of DNA, followed by strand invasion, formation of a Holliday junction, DNA synthesis using the intact strand as a template, branch migration and resolution. It is investigated that RecA/Rad51 family proteins play a central role. The breast cancer susceptibility protein Brca2 and the RecQ helicase BLM (Bloom syndrome mutated) are tumor suppressors that maintain genome integrity, at least in part, through HR.

Interactions and regulation (reference wiring, genes placed by orthology):
* Key: -> activation, -| inhibition, => induced expression, =| repressed expression, --- binding, -+- dissociation, ..> indirect effect, -/- lost interaction, ... state change.
* ATM phosphorylates BRCA1
* BRCA1 --- BRIP1; BARD1; RBBP8; PALB2; ABRAXAS1
* BRCA1 is linked to BRCA2 and SEM1/LOC106838407 (relation type not given)
* RBBP8 --- MRE11
* BRIP1 --- TOPBP1
* BRCA2 --- SEM1/LOC106838407
* PALB2 --- BRCA2
* RAD50 --- MRE11; RBBP8
* RAD50 is linked to NBN (relation type not given)
* BABAM1 --- BABAM2; BRCC3; ABRAXAS1
* BABAM1 is linked to UIMC1 (relation type not given)
* SYCP3 -| BRCA2

Genes:
* PNPT1 (106832300): polyribonucleotide nucleotidyltransferase 1, mitochondrial isoform X1 [K00962; EC 2.7.7.8]
* CDK1 (106826179): cyclin-dependent kinase 1 isoform X1 [K02087; EC 2.7.11.22, 2.7.11.23]
* CDK2 (106841302): cyclin-dependent kinase 2 isoform X1 [K02206; EC 2.7.11.22]
* MCM5 (106825723): DNA replication licensing factor MCM5 [K02209; EC 5.6.2.3]
* MCM7 (106827601): DNA replication licensing factor MCM7 isoform X1 [K02210; EC 5.6.2.3]
* MCM4 (106833582): DNA replication licensing factor MCM4 isoform X1 [K02212; EC 5.6.2.3]
* CHEK1 (106835962): serine/threonine-protein kinase Chk1 isoform X1 [K02216; EC 2.7.11.1]
* POLD1 (106824168): DNA polymerase delta catalytic subunit [K02327; EC 2.7.7.7]
* POLD2 (106822919): DNA polymerase delta subunit 2 [K02328]
* MCM2 (106834468): DNA replication licensing factor MCM2 [K02540; EC 5.6.2.3]
* MCM3 (106827035): DNA replication licensing factor MCM3 isoform X1 [K02541; EC 5.6.2.3]
* MCM6 (106836544): DNA replication licensing factor MCM6 isoform X1 [K02542; EC 5.6.2.3]
* RAD1 (106824757): cell cycle checkpoint protein RAD1 isoform X1 [K02830; EC 3.1.11.2]
* SSBP1 (106842610): single-strand DNA-binding protein [K03111]
* TOP3A (106837923): DNA topoisomerase 3-alpha isoform X1 [K03165; EC 5.6.2.1]
* TOP3B (106848284): LOW QUALITY PROTEIN: DNA topoisomerase 3-beta-1 [K03165; EC 5.6.2.1]
* POLD3 (106831692): DNA polymerase delta subunit 3 [K03504]
* POLD4 (106833502): DNA polymerase delta subunit 4 [K03505]
* TP53 (106844218): cellular tumor antigen p53 [K04451]
* RAD51 (106830877): DNA repair protein RAD51 homolog 1 [K04482]
* ATM (106843652): serine-protein kinase ATM isoform X1 [K04728; EC 2.7.11.1]
* ATR (106838125): serine/threonine-protein kinase ATR [K06640; EC 2.7.11.1]
* CHEK2 (106827624): serine/threonine-protein kinase Chk2 isoform X2 [K06641; EC 2.7.11.1]
* RAD17 (106838056): cell cycle checkpoint protein [K06662]
* RPA1 (106822037): replication protein A 70 kDa DNA-binding subunit [K07466]
* MLH1 (106834276): DNA mismatch repair protein Mlh1 isoform X1 [K08734]
* MSH6 (106825979): DNA mismatch repair protein MSH6 [K08737]
* BRCA2 (106835608): breast cancer type 2 susceptibility protein [K08775]
* MUS81 (106833558): crossover junction endonuclease MUS81 [K08991; EC 3.1.22.-]
* SLX4 (106826049): structure-specific endonuclease subunit SLX4 isoform X1 [K10484]
* UBE2N (106831180): ubiquitin-conjugating enzyme E2 N [K10580; EC 2.3.2.23]
* 106845654: ubiquitin-conjugating enzyme E2 N-like [K10580; EC 2.3.2.23]
* HERC2 (106823930): LOW QUALITY PROTEIN: E3 ubiquitin-protein ligase HERC2 [K10595; EC 2.3.2.26]
* BRCA1 (106826352): breast cancer type 1 susceptibility protein isoform X1 [K10605; EC 2.3.2.27]
* RAD18 (106841766): E3 ubiquitin-protein ligase RAD18 isoform X2 [K10627; EC 2.3.2.27]
* RNF8 (106824567): E3 ubiquitin-protein ligase RNF8 isoform X1 [K10667; EC 2.3.2.27]
* BARD1 (106832718): BRCA1-associated RING domain protein 1 [K10683]
* UBE2V1 (106825716): ubiquitin-conjugating enzyme E2 variant [K10704]
* UBE2V2 (106833588): ubiquitin-conjugating enzyme E2 variant [K10704]
* TOPBP1 (106826950): topoisomerase (DNA) II binding protein 1 [K10728]
* RECQL4 (106841872): ATP-dependent DNA helicase Q4 [K10730; EC 5.6.2.4]
* RPA2 (106839112): replication factor A2 [K10739]
* RPA3 (106839574): replication factor A3 [K10740]
* RPA4 (106823075): replication factor A4 [K10741]
* DNA2 (106825796): DNA replication ATP-dependent helicase/nuclease DNA2 isoform X1 [K10742; EC 5.6.2.3, 3.1.-.-]
* EXO1 (106842417): exonuclease 1 [K10746; EC 3.1.-.-]
* LIG1 (106838232): LOW QUALITY PROTEIN: DNA ligase 1 [K10747; EC 6.5.1.1, 6.5.1.6, 6.5.1.7]
* MRE11 (106827504): double-strand break repair protein MRE11 [K10865]
* RAD50 (106841016): DNA repair protein RAD50 [K10866; EC 3.6.-.-]
* NBN (106838974): nibrin [K10867]
* RAD51B (106844770): RAD51-like protein 1 [K10869]
* RAD51C (106821870): RAD51-like protein 2 [K10870]
* RAD51D (106844547): RAD51-like protein 3 [K10871]
* RAD52 (106831527): DNA repair and recombination protein RAD52 [K10873]
* RAD54L (106822599): DNA repair and recombination protein RAD54 and RAD54-like protein [K10875; EC 5.6.2.-]
* RAD54B (106831450): DNA repair and recombination protein RAD54B [K10877; EC 5.6.2.-]
* XRCC2 (106823383): DNA-repair protein XRCC2 [K10879]
* XRCC3 (106839613): DNA-repair protein XRCC3 [K10880]
* LOC106838407 (106838407): 26 proteasome complex subunit DSS1 [K10881]
* SEM1 (106842713): 26S proteasome complex subunit SEM1 [K10881]
* FANCM (106827708): fanconi anemia group M protein [K10896]
* PALB2 (106846146): partner and localizer of BRCA2 [K10897]
* WRN (106824397): Werner syndrome ATP-dependent helicase [K10900; EC 5.6.2.4]
* BLM (106832052): LOW QUALITY PROTEIN: Bloom syndrome protein [K10901; EC 5.6.2.4]
* RECQL5 (106830300): ATP-dependent DNA helicase Q5 isoform X1 [K10902; EC 5.6.2.4]
* HUS1 (106822953): HUS1 checkpoint protein [K10903]
* ATRIP (106821769): ATR interacting protein [K10905]
* RMI1 (106823057): RecQ-mediated genome instability protein 1 [K10990]
* RAD9A (106833500): cell cycle checkpoint control protein RAD9A isoform X1 [K10994; EC 3.1.11.2]
* RTEL1 (106836307): regulator of telomere elongation helicase 1 [K11136; EC 5.6.2.3]
* H2AC25 (106821822): histone H2A type 3 [K11251]
* H2AZ2 (106822946): histone H2A.V [K11251]
* MACROH2A1 (106822985): core histone macro-H2A.1 isoform X1 [K11251]
* 106823450: histone H2A type 1-like isoform X1 [K11251]
* 106823469: histone H2A type 1-D [K11251]
* 106823470: histone H2A type 1 [K11251]
* H2AC13 (106823471): histone H2A type 1-H [K11251]
* H2AJ (106826752): histone H2A.J [K11251]
* 106827066: histone H2A-Bbd type 2/3-like [K11251]
* 106829711: histone H2A type 1 [K11251]
* 106829727: histone H2A type 1-H [K11251]
* H2AZ1 (106834439): histone H2A.Z isoform X1 [K11251]
* 106837809: histone H2A type 1-D [K11251]
* 106837813: histone H2A type 1-H-like [K11251]
* 106837827: LOW QUALITY PROTEIN: histone H2A type 1-C [K11251]
* 106837828: histone H2A type 1-like [K11251]
* 106837829: histone H2A type 1-E [K11251]
* 106837830: histone H2A type 1-H [K11251]
* 106837831: histone H2A type 1-D [K11251]
* 106837886: histone H2A.J-like [K11251]
* H2AC1 (106837888): histone H2A type 1-A [K11251]
* H2AL3 (106838792): histone H2A-Bbd type 1-like [K11251]
* 106838793: histone H2A-Bbd type 1-like [K11251]
* H2AX (106840300): histone H2AX [K11251]
* MACROH2A2 (106845024): core histone macro-H2A.2 [K11251]
* H2AC20 (106846569): histone H2A type 2-C [K11251]
* 106846573: histone H2A type 2-B [K11251]
* 106846576: histone H2A type 2-A [K11251]
* 123280632: histone H2A type 2-A [K11251]
* H2AB1 (123282699): LOW QUALITY PROTEIN: histone H2A-Bbd type 2/3 [K11251]
* 123288461: histone H2A type 1-C [K11251]
* 123288470: histone H2A type 1 [K11251]
* PDS5B (106835625): sister chromatid cohesion protein PDS5 [K11267]
* PDS5A (106841288): sister chromatid cohesion protein PDS5 [K11267]
* H1-6 (106837820): histone H1t [K11275]
* 106837821: histone H1.3-like [K11275]
* H1-10 (123279245): histone H1.10 [K11275]
* BRCC3 (106828415): lys-63-specific deubiquitinase BRCC36 isoform X1 [K11864; EC 3.4.19.-]
* BABAM2 (106837064): BRISC and BRCA1-A complex member 2 isoform X1 [K12173]
* SLX1A (106845637): structure-specific endonuclease subunit SLX1 [K15078; EC 3.6.1.-]
* PIF1 (106823923): ATP-dependent DNA helicase PIF1 [K15255; EC 5.6.2.3]
* GEN1 (106835590): holliday junction resolvase GEN1/YEN1 [K15338; EC 3.1.-.-]
* BRIP1 (106841130): Fanconi anemia group J protein isoform X1 [K15362; EC 5.6.2.3]
* RMI2 (123276928): RecQ-mediated genome instability protein 2 [K15365]
* PIAS4 (106832367): E3 SUMO-protein ligase PIAS4 [K16065; EC 2.3.2.27]
* SYCP3 (106827267): synaptonemal complex protein 3 [K19528]
* RBBP8 (106828632): DNA endonuclease RBBP8 [K20773; EC 3.1.-.-]
* ABRAXAS1 (106846418): BRCA1-A complex subunit Abraxas [K20774]
* UIMC1 (106821921): BRCA1-A complex subunit RAP80 [K20775]
* BABAM1 (106846874): BRISC and BRCA1-A complex member 1 isoform X1 [K20776]
* RNF168 (106848320): E3 ubiquitin-protein ligase RNF168 [K20779; EC 2.3.2.31]
* MDC1 (106825485): mediator of DNA damage checkpoint protein 1 [K20780]
* TP53BP1 (106835021): tumor suppressor p53-binding protein 1 [K20915]
* NSMCE2 (106839367): E3 SUMO-protein ligase NSE2 [K22756; EC 2.3.2.-]
* FIGNL1 (106822937): fidgetin-like protein 1 [K22766; EC 5.6.2.-]
* SMC5 (106834385): structural maintenance of chromosomes protein 5 [K22803]
* SMC6 (106835591): structural maintenance of chromosomes protein 6 [K22804]
* SPIDR (106848340): DNA repair-scaffolding protein [K22806]
* NSMCE1 (106829081): non-structural maintenance of chromosomes element 1 homolog isoform X1 [K22817; EC 2.3.2.27]
* NSMCE3 (106834043): non-structural maintenance of chromosomes element 3 [K22823]
* NSMCE4A (106824438): non-structural maintenance of chromosomes element 4 [K22825]
* ZSWIM7 (106838861): zinc finger SWIM domain-containing protein 7 [K25770]
* SWSAP1 (106846604): ATPase SWSAP1 [K25771]
